D-ribose degradation in Rossellomorea aquimaris

Class: Carbohydrate metabolism. Proteins placed by automatic annotation (unreviewed entries).

Sub-pathway: D-ribose 5-phosphate from beta-D-ribopyranose
Step 1 of 2: D-ribose pyranase (EC 5.4.99.62). Genes: rbsD (BHE18_17005, A0A1J6WKW7)
  beta-D-ribopyranose = beta-D-ribofuranose [RHEA:25432]
Step 2 of 2: ribokinase (EC 2.7.1.15). Genes: rbsK (BHE18_17000, A0A1J6VS34)
  D-ribose + ATP = D-ribose 5-phosphate + ADP + H(+) [RHEA:13697]
